# Protein homeostasis > ubiquitin-proteasome system > ubiquitin-fold protein conjugation > SUMO conjugation (sumoylation) > SUMO activating E1 heterodimer > small component SAE1

Organism: Tarenaya hassleriana
Source: MapMan bin assignment (PLAZA 5.0)

Genes assigned to this bin (1):
- THA.LOC104806080

Identifier: 19.2.2.2.2.1
Parent bin: Protein homeostasis > ubiquitin-proteasome system > ubiquitin-fold protein conjugation > SUMO conjugation (sumoylation) > SUMO activating E1 heterodimer
